L-lysine degradation via saccharopine pathway in Amaricoccus solimangrovi

Class: Amino-acid degradation. Proteins placed by automatic annotation (unreviewed entries).

Sub-pathway: glutaryl-CoA from L-lysine
Step 6 of 6: dihydrolipoyllysine-residue succinyltransferase (EC 2.3.1.61). Genes: odhB (FJM51_13820, A0A501WV12)
  N(6)-[(R)-dihydrolipoyl]-L-lysyl-[protein] + succinyl-CoA = N(6)-[(R)-S(8)-succinyldihydrolipoyl]-L-lysyl-[protein] + CoA [RHEA:15213]
